Aminosugar metabolism in Paraclostridium bifermentans Cbm
Subsystem of AGORA2 Paraclostridium bifermentans Cbm, a genome-scale metabolic model of Paraclostridium bifermentans Cbm, version 2.01. It holds 12 reactions and 17 genes.
Reactions are grouped by the subsystem they have in other AGORA2 strains.

1. Hexosaminidase, EC 3.2.1.52
   N,N-diacetylchitobiose + H2O <=> 2 N-acetyl-D-glucosamine  (cytoplasm)
   Genes: Paraclostridium_bifermentans_Cbm__.RAST.CDS.3268

2. UDP-N-Acetylglucosamine Diphosphorylase, EC 2.7.7.23
   N-Acetyl-D-glucosamine 1-phosphate + H+ + UTP => Diphosphate + UDP-N-acetyl-alpha-D-glucosamine(2-)  (cytoplasm)
   Genes: Paraclostridium_bifermentans_Cbm__.RAST.CDS.2128 and Paraclostridium_bifermentans_Cbm__.RAST.CDS.2128

3. UDP-N-acetylglucosamine 2-epimerase, EC 5.1.3.14
   UDP-N-acetyl-alpha-D-glucosamine(2-) <=> UDP-N-acetyl-D-mannosamine  (cytoplasm)
   Genes: Paraclostridium_bifermentans_Cbm__.RAST.CDS.3501 or Paraclostridium_bifermentans_Cbm__.RAST.CDS.101 or Paraclostridium_bifermentans_Cbm__.RAST.CDS.93 or Paraclostridium_bifermentans_Cbm__.RAST.CDS.1507

4. beta-1,4-N-acetylmannosaminyltransferase, EC 2.4.1.187
   UDP-N-acetyl-D-mannosamine + Undecaprenyl diphospho N-acetyl-glucosamine <=> N-Acetyl-beta-D-mannosaminyl-1,4-N-acetyl-D- glucosaminyldiphosphoundecaprenol + H+ + UDP  (cytoplasm)

5. UDP-N-acetyl-D-glucosamine 2-epimerase (Hydrolysis), EC 3.2.1.183, 5.1.3.14, 5.1.3.7
   H2O + UDP-N-acetyl-alpha-D-glucosamine(2-) <=> N-acetyl-D-mannosamine + H+ + UDP  (cytoplasm)
   Genes: Paraclostridium_bifermentans_Cbm__.RAST.CDS.3501 or Paraclostridium_bifermentans_Cbm__.RAST.CDS.101 or Paraclostridium_bifermentans_Cbm__.RAST.CDS.1507 or Paraclostridium_bifermentans_Cbm__.RAST.CDS.93

6. N-Acetyl-D-Mannosamine Kinase, EC 2.7.1.60
   N-acetyl-D-mannosamine + ATP => N-acetyl-D-mannosamine 6-phosphate(2-) + ADP + H+  (cytoplasm)
   Genes: Paraclostridium_bifermentans_Cbm__.RAST.CDS.2301 or Paraclostridium_bifermentans_Cbm__.RAST.CDS.2439

7. N-acetylmannosamine 6-phosphate epimerase, EC 5.1.3.9
   N-acetyl-D-mannosamine 6-phosphate(2-) <=> N-acetyl-D-glucosamine 6-phosphate(2-)  (cytoplasm)
   Genes: Paraclostridium_bifermentans_Cbm__.RAST.CDS.300

8. N-Acetylglucosamine-6-Phosphate Deacetylase, EC 3.5.1.25
   N-acetyl-D-glucosamine 6-phosphate(2-) + H2O => Acetate + D-Glucosamine 6-phosphate  (cytoplasm)
   Genes: Paraclostridium_bifermentans_Cbm__.RAST.CDS.1515

9. Glucosamine-6-Phosphate Deaminase, EC 3.5.99.6
   D-Glucosamine 6-phosphate + H2O => D-Fructose 6-phosphate + Ammonium  (cytoplasm)
   Genes: Paraclostridium_bifermentans_Cbm__.RAST.CDS.1514

10. Glutamine-Fructose-6-Phosphate Transaminase, EC 2.6.1.16
   D-Fructose 6-phosphate + L-glutamine => D-Glucosamine 6-phosphate + L-glutamate  (cytoplasm)
   Genes: Paraclostridium_bifermentans_Cbm__.RAST.CDS.2205

11. UDP-N-Acetylglucosamine 4-Epimerase, EC 5.1.3.7
   UDP-N-acetyl-alpha-D-glucosamine(2-) <=> UDP-N-acetyl-D-galactosamine(2-)  (cytoplasm)
   Genes: Paraclostridium_bifermentans_Cbm__.RAST.CDS.2962 or Paraclostridium_bifermentans_Cbm__.RAST.CDS.2671

12. UDP-N-acetylglucosamine 1-carboxyvinyltransferase (EC 2.5.1.7)
   Phosphoenolpyruvate + UDP-N-acetyl-alpha-D-glucosamine(2-) <=> phosphate + UDP-N-acetyl-3-O-(1-carboxyvinyl)-D-glucosamine  (cytoplasm)
   Genes: Paraclostridium_bifermentans_Cbm__.RAST.CDS.2207 or Paraclostridium_bifermentans_Cbm__.RAST.CDS.2731 or Paraclostridium_bifermentans_Cbm__.RAST.CDS.2346